Organism: Durio zibethinus
Source: MapMan bin assignment (PLAZA 5.0)

Genes assigned to this bin (10):
Duzib133G0772, Duzib106G0908, Duzib177G0510, Duzib138G1319, Duzib168G0420, Duzib168G2329, Duzib170G0217, Duzib106G1391, Duzib150G0736, Duzib093G0290

MapMan bin: Protein modification > phosphorylation > protein kinase (NEK)
Identifier: 18.4.14
Parent bin: Protein modification > phosphorylation
